Aeromonas_bestiarum_S25_bc25_testmultiplegenomes (TheMEMOLab/SalmonMicrobialGenomeAtlas_SMGA): beta-Alanine metabolism
Organism: Aeromonas bestiarum
4 reactions and 7 genes.
The model file names no subsystems; reactions are grouped by the subsystem or pathway that their identifiers have in BiGG, VMH, KEGG or MetaCyc, so a group may be only a fragment of its pathway.

- NAD+ + CoA + Malonate semialdehyde <=> CO2 + NADH + Acetyl-CoA in the cytosol. 3 Oxopropanoate NAD plus oxidoreductase decarboxylating CoA acetylating (EC 1.2.1.18, 1.2.1.27), encoded by Aeromonas_bestiarum_S25_bc25__testmultiplegenomes.RAST.CDS.2741.
- L-Alanine + Malonate semialdehyde <=> Pyruvate + Beta-Alanine in the cytosol. L Alanine 3 oxopropanoate aminotransferase (EC 2.6.1.18), encoded by Aeromonas_bestiarum_S25_bc25__testmultiplegenomes.RAST.CDS.309 or Aeromonas_bestiarum_S25_bc25__testmultiplegenomes.RAST.CDS.4695.
- 2 H+ + NADH + Beta-Alanine <=> H2O + NAD+ + Beta-Aminopropion aldehyde in the cytosol. 3 aminopropanal NAD plus oxidoreductase (EC 1.2.1.-, 1.2.1.19, 1.2.1.3), encoded by Aeromonas_bestiarum_S25_bc25__testmultiplegenomes.RAST.CDS.4697 or Aeromonas_bestiarum_S25_bc25__testmultiplegenomes.RAST.CDS.3581 or Aeromonas_bestiarum_S25_bc25__testmultiplegenomes.RAST.CDS.1597.
- ATP + Beta-Alanine + pant_R => 2 H+ + Diphosphate + AMP + pnto_R in the cytosol. Pantoate beta alanine ligase AMP forming (EC 6.3.2.1), encoded by Aeromonas_bestiarum_S25_bc25__testmultiplegenomes.RAST.CDS.4065.

Genes: Aeromonas_bestiarum_S25_bc25__testmultiplegenomes.RAST.CDS.2741, Aeromonas_bestiarum_S25_bc25__testmultiplegenomes.RAST.CDS.4697, Aeromonas_bestiarum_S25_bc25__testmultiplegenomes.RAST.CDS.3581, Aeromonas_bestiarum_S25_bc25__testmultiplegenomes.RAST.CDS.1597, Aeromonas_bestiarum_S25_bc25__testmultiplegenomes.RAST.CDS.309, Aeromonas_bestiarum_S25_bc25__testmultiplegenomes.RAST.CDS.4695, Aeromonas_bestiarum_S25_bc25__testmultiplegenomes.RAST.CDS.4065